nitrite reduction (hemoglobin)

Organism: Musa balbisiana
Source: MbalbisianaCyc enzyme list, placed on PMN pathways by enzyme name (computationally predicted pathway/genome database)

Steps:
1. a ferrohemoglobin [in] + nitrite [in] + H+ [in] => a ferrihemoglobin [in] + nitric oxide [in] + OH- [in] (EC 1.7.2; RXN-16805)
   enzyme: nitrite reducase, encoded by ITC1587_BCHR5_G11808
2. 3 ferrohemoglobin [in] + nitric oxide [in] + 3 H+ [in] => 3 ferrihemoglobin [in] + hydroxylamine [in] (EC 1.7.2; RXN-16818)
   no enzyme is linked to this step in the database
3. 2 ferrohemoglobin [in] + hydroxylamine [in] + 2 H+ [in] => 2 ferrihemoglobin [in] + ammonium [in] + OH- [in] (EC 1.7.2; RXN-16809)
   enzyme: hydroxylamine reductase, encoded by ITC1587_BCHR5_G11808

Genes (1): ITC1587_BCHR5_G11808

Identifier: PWY-7683
Pathway class: Nitrogen Compound Metabolism
Evidence in the reference record: computational

Summary (from the reference record of this pathway):
Summary from MetaCyc:

Globin proteins are ubiquitous in living organisms and carry out a variety of functions related to the ability of their prosthetic heme group to bind gaseous ligands, such as oxygen, nitric oxide (NO), and carbon monoxide. In addition to binding gases, they catalyze important reactions with nitrogen oxide species, such as NO dioxygenation and nitrite reduction [PMID 24477516].

One such reaction catalyzed by globins that has received increasing attention is the formation of NO from nitrite, due to its potential as a hypoxic NO signaling mechanism. In mammals NO is mainly produced by NO synthases (see EC 1.14.13.39 and EC 1.14.13.165). Mammalian hemoglobins including myoglobin, blood cell hemoglobin, neuroglobin, and cytoglobin, were all shown to reduce nitrite to form nitric oxide, but with very slow rate constants, making it unlikely that they contribute significantly to NO production.

On the other hand, hemoglobins from plants and cyanobacteria, which are not oxygen transporters, have been shown to catalyze this conversion at much higher rates, up to 10-fold higher than animal hemoglobins [PMID 21495624]. These organisms, when under hypoxic conditions, contain much higher (millimolar) nitrite concentrations (resulting from their assimilatory nitrogen metabolism). These rate constants, along with the relatively high concentrations of nitrite present during hypoxia, suggest that plant and cyanobacterial hemoglobins could serve as anaerobic nitrite reductases in vivo.

While the fate of NO is not yet known with certainty, it has been shown that the plant and cyanobacterial enzymes can also reduce hydroxylamine to ammonium, at rates 100-2500 times faster than animal hemoglobins [PMID 22080728]. The authors proposed that during extreme hypoxia plant and cyanobacterial hemoglobins catalyze the sequential reduction of nitrite to ammonium in a series of steps similar to that observed in siroheme containing nitrite/sulfite reductases, including the one-electron reduction of nitrite to nitric oxide, the three-electron reduction of nitric oxide to hydroxylamine, and the two-electron reduction of hydroxylamine to ammonium [PMID 22080728].
